Corynebacterium-Pseudopelargi (paromita98/RECONSTRUCTION-OF-GENOME-SCALE-METABOLIC-MODEL): capsaicin biosynthesis
Organism: Corynebacterium pseudopelargi
33 reactions and 1 gene.

1. Butanoate:CoA ligase (AMP-forming) (rxn00873_c0), EC 6.2.1.3
   ATP + CoA + Butyrate -> PPi + H+ + AMP + Butyryl-CoA  (cytosol)
   Genes: NZ_CP033898_1_2130584_2132251

2. Palmitate:CoA ligase (AMP-forming) (rxn00947_c0), EC 6.2.1.3
   ATP + CoA + Palmitate -> PPi + H+ + AMP + Palmitoyl-CoA  (cytosol)
   Genes: NZ_CP033898_1_2130584_2132251

3. FACOAL140(ISO) (rxn05247_c0), EC 6.2.1.3
   ATP + CoA + fa1 -> PPi + AMP + fa1coa  (cytosol)
   Genes: NZ_CP033898_1_2130584_2132251

4. FACOAL150(anteiso) (rxn05248_c0), EC 6.2.1.3
   ATP + CoA + fa4 -> PPi + AMP + fa4coa  (cytosol)
   Genes: NZ_CP033898_1_2130584_2132251

5. FACOAL150(ISO) (rxn05249_c0), EC 6.2.1.3
   ATP + CoA + fa3 -> PPi + AMP + fa3coa  (cytosol)
   Genes: NZ_CP033898_1_2130584_2132251

6. FACOAL160(ISO) (rxn05250_c0), EC 6.2.1.3
   ATP + CoA + fa6 -> PPi + AMP + fa6coa  (cytosol)
   Genes: NZ_CP033898_1_2130584_2132251

7. FACOAL170(anteiso) (rxn05251_c0), EC 6.2.1.3
   ATP + CoA + fa12 -> PPi + AMP + fa12coa  (cytosol)
   Genes: NZ_CP033898_1_2130584_2132251

8. FACOAL170(ISO) (rxn05252_c0), EC 6.2.1.3
   ATP + CoA + fa11 -> PPi + AMP + fa11coa  (cytosol)
   Genes: NZ_CP033898_1_2130584_2132251

9. acyl-coenzyme A ligase (rxn05736_c0), EC 6.2.1.3
   ATP + CoA + Myristic acid -> PPi + H+ + AMP + Myristoyl-CoA  (cytosol)
   Genes: NZ_CP033898_1_2130584_2132251

10. fatty-acid-CoA ligase (decanoate transport via vectoral Co-A coupling) (rxn08448_c0), EC 6.2.1.3
   ATP [cytosol] + CoA [cytosol] + H+ [extracellular space] + Decanoate [extracellular space] -> PPi [cytosol] + 2 H+ [cytosol] + AMP [cytosol] + Decanoyl-CoA [cytosol]
   Genes: NZ_CP033898_1_2130584_2132251

11. fatty-acid-CoA ligase (dodecanoate transport via vectoral Co-A coupling) (rxn08449_c0), EC 6.2.1.3
   ATP [cytosol] + CoA [cytosol] + H+ [extracellular space] + ddca [extracellular space] -> PPi [cytosol] + 2 H+ [cytosol] + AMP [cytosol] + Lauroyl-CoA [cytosol]
   Genes: NZ_CP033898_1_2130584_2132251

12. fatty-acid-CoA ligase (tetradecanoate transport via vectoral Co-A coupling) (rxn08450_c0), EC 6.2.1.3
   ATP [cytosol] + CoA [cytosol] + H+ [extracellular space] + Myristic acid [extracellular space] -> PPi [cytosol] + 2 H+ [cytosol] + AMP [cytosol] + Myristoyl-CoA [cytosol]
   Genes: NZ_CP033898_1_2130584_2132251

13. fatty-acid-CoA ligase (tetradecenoate transport via vectoral Co-A coupling) (rxn08451_c0), EC 6.2.1.3
   ATP [cytosol] + CoA [cytosol] + H+ [extracellular space] + tetradecenoate [extracellular space] -> PPi [cytosol] + H+ [cytosol] + AMP [cytosol] + Tetradecenoyl-CoA [cytosol]
   Genes: NZ_CP033898_1_2130584_2132251

14. fatty-acid-CoA ligase (hexadecanoate transport via vectoral Co-A coupling) (rxn08452_c0), EC 6.2.1.3
   ATP [cytosol] + CoA [cytosol] + H+ [extracellular space] + Palmitate [extracellular space] -> PPi [cytosol] + 2 H+ [cytosol] + AMP [cytosol] + Palmitoyl-CoA [cytosol]
   Genes: NZ_CP033898_1_2130584_2132251

15. fatty-acid-CoA ligase (hexadecenoate transport via vectoral Co-A coupling) (rxn08453_c0), EC 6.2.1.3
   ATP [cytosol] + CoA [cytosol] + H+ [extracellular space] + hexadecenoate [extracellular space] -> PPi [cytosol] + H+ [cytosol] + AMP [cytosol] + Hexadecenoyl-CoA [cytosol]
   Genes: NZ_CP033898_1_2130584_2132251

16. fatty-acid-CoA ligase (octadecanoate transport via vectoral Co-A coupling) (rxn08454_c0), EC 6.2.1.3
   ATP [cytosol] + CoA [cytosol] + H+ [extracellular space] + ocdca [extracellular space] -> PPi [cytosol] + 2 H+ [cytosol] + AMP [cytosol] + strcoa [cytosol]
   Genes: NZ_CP033898_1_2130584_2132251

17. fatty-acid-CoA ligase (octadecenoate transport via vectoral Co-A coupling) (rxn08455_c0), EC 6.2.1.3
   ATP [cytosol] + CoA [cytosol] + H+ [extracellular space] + octadecenoate [extracellular space] -> PPi [cytosol] + H+ [cytosol] + AMP [cytosol] + Octadecenoyl-CoA [cytosol]
   Genes: NZ_CP033898_1_2130584_2132251

18. fatty-acid-CoA ligase (hexanoate transport via vectoral Co-A coupling) (rxn08456_c0), EC 6.2.1.3
   ATP [cytosol] + CoA [cytosol] + H+ [extracellular space] + Hexanoate [extracellular space] -> PPi [cytosol] + 2 H+ [cytosol] + AMP [cytosol] + Hexanoyl-CoA [cytosol]
   Genes: NZ_CP033898_1_2130584_2132251

19. fatty-acid-CoA ligase (octanoate transport via vectoral Co-A coupling) (rxn08457_c0), EC 6.2.1.3
   ATP [cytosol] + CoA [cytosol] + H+ [extracellular space] + octanoate [extracellular space] -> PPi [cytosol] + 2 H+ [cytosol] + AMP [cytosol] + Octanoyl-CoA [cytosol]
   Genes: NZ_CP033898_1_2130584_2132251

20. octanoyl-CoA ligase (rxn09444_c0), EC 6.2.1.3
   ATP + CoA + octanoate -> PPi + H+ + AMP + Octanoyl-CoA  (cytosol)
   Genes: NZ_CP033898_1_2130584_2132251

21. fatty-acid--CoA ligase (octadecynoate) (rxn09447_c0), EC 6.2.1.3
   ATP + CoA + octadecynoate -> PPi + AMP + Octadecynoyl-CoA  (cytosol)
   Genes: NZ_CP033898_1_2130584_2132251

22. acyl-coenzyme A ligase (rxn09449_c0), EC 6.2.1.3
   ATP + CoA + ocdca -> PPi + H+ + AMP + strcoa  (cytosol)
   Genes: NZ_CP033898_1_2130584_2132251

23. acyl-coenzyme A ligase (rxn09452_c0), EC 6.2.1.3
   ATP + CoA + ddca -> PPi + H+ + AMP + Lauroyl-CoA  (cytosol)
   Genes: NZ_CP033898_1_2130584_2132251

24. fatty-acid--CoA ligase (decanoate), peroxisomal (rxn09453_c0), EC 6.2.1.3
   ATP + CoA + Decanoate -> PPi + H+ + AMP + Decanoyl-CoA  (cytosol)
   Genes: NZ_CP033898_1_2130584_2132251

25. fatty-acid--CoA ligase (Iso-C16:1) (rxn10019_c0), EC 6.2.1.3
   ATP + CoA + Fatty acid (Iso-C16:1) <-> PPi + H+ + AMP + Iso-C16:1 CoA  (cytosol)
   Genes: NZ_CP033898_1_2130584_2132251

26. fatty-acid--CoA ligase (anteiso-C17:1) (rxn10020_c0), EC 6.2.1.3
   ATP + CoA + Fatty acid (Anteiso-C17:1) <-> PPi + H+ + AMP + Anteiso-C17:1 CoA  (cytosol)
   Genes: NZ_CP033898_1_2130584_2132251

27. fatty-acid--CoA ligase (Iso-C17:1) (rxn10021_c0), EC 6.2.1.3
   ATP + CoA + Fatty acid (Iso-C17:1) <-> PPi + H+ + AMP + Iso-C17:1 CoA  (cytosol)
   Genes: NZ_CP033898_1_2130584_2132251

28. fatty-acid--CoA ligase (Iso-C14:0) (rxn10404_c0), EC 6.2.1.3
   ATP + CoA + fa1 -> PPi + AMP + Iso-C14:0 CoA  (cytosol)
   Genes: NZ_CP033898_1_2130584_2132251

29. fatty-acid--CoA ligase (anteiso-C15:0) (rxn10405_c0), EC 6.2.1.3
   ATP + CoA + fa4 -> PPi + AMP + Anteiso-C15:0 CoA  (cytosol)
   Genes: NZ_CP033898_1_2130584_2132251

30. fatty-acid--CoA ligase (Iso-C15:0) (rxn10406_c0), EC 6.2.1.3
   ATP + CoA + fa3 -> PPi + AMP + Iso-C15:0 CoA  (cytosol)
   Genes: NZ_CP033898_1_2130584_2132251

31. fatty-acid--CoA ligase (Iso-C16:0) (rxn10407_c0), EC 6.2.1.3
   ATP + CoA + fa6 -> PPi + AMP + Iso-C16:0 CoA  (cytosol)
   Genes: NZ_CP033898_1_2130584_2132251

32. fatty-acid--CoA ligase (Iso-C17:0) (rxn10409_c0), EC 6.2.1.3
   ATP + CoA + fa11 -> PPi + AMP + Iso-C17:0 CoA  (cytosol)
   Genes: NZ_CP033898_1_2130584_2132251

33. acyl coa transferase (c18:1(c9)) (rxn12282_c0), EC 6.2.1.3
   ATP + CoA + Oleate -> PPi + H+ + AMP + cis-octadec-9-enoyl-coa  (cytosol)
   Genes: NZ_CP033898_1_2130584_2132251